Protoporphyrin-IX biosynthesis in endosymbiont of Riftia pachyptila (vent Ph05)

Class: Porphyrin-containing compound metabolism. Proteins placed by automatic annotation (unreviewed entries).

Sub-pathway: 5-aminolevulinate from L-glutamyl-tRNA(Glu)
Step 1 of 2: glutamyl-tRNA reductase (EC 1.2.1.70). Genes: hemA (Rifp1Sym_as00360, G2DBM3)
  (S)-4-amino-5-oxopentanoate + tRNA(Glu) + NADP(+) = L-glutamyl-tRNA(Glu) + NADPH + H(+) [RHEA:12344]
Step 2 of 2: glutamate-1-semialdehyde 2,1-aminomutase (EC 5.4.3.8). Genes: hemL (Rifp1Sym_bn00140, G2DDH8)
  (S)-4-amino-5-oxopentanoate = 5-aminolevulinate [RHEA:14265]

Sub-pathway: coproporphyrinogen-III from 5-aminolevulinate
Step 1 of 4: porphobilinogen synthase (EC 4.2.1.24). Genes: hemB (Rifp1Sym_es00040, G2DHC3)
  2 5-aminolevulinate = porphobilinogen + 2 H2O + H(+) [RHEA:24064]
Step 2 of 4: hydroxymethylbilane synthase (EC 2.5.1.61). Genes: hemC (Rifp1Sym_aa00200, G2D8Z5)
  4 porphobilinogen + H2O = hydroxymethylbilane + 4 NH4(+) [RHEA:13185]
Step 3 of 4: uroporphyrinogen-III synthase (EC 4.2.1.75). Genes: hemD (Rifp1Sym_aa00190, G2D8Z4)
  hydroxymethylbilane = uroporphyrinogen III + H2O [RHEA:18965]
Step 4 of 4: uroporphyrinogen decarboxylase (EC 4.1.1.37). Genes: hemE (Rifp1Sym_dn00020, G2DGH0)
  uroporphyrinogen III + 4 H(+) = coproporphyrinogen III + 4 CO2 [RHEA:19865]

Sub-pathway: protoporphyrinogen-IX from coproporphyrinogen-III (AdoMet route)
Step 1 of 1: coproporphyrinogen dehydrogenase (EC 1.3.98.3). Genes: hemN (Rifp1Sym_ci00080, G2DEZ2)
  coproporphyrinogen III + 2 S-adenosyl-L-methionine = protoporphyrinogen IX + 2 5'-deoxyadenosine + 2 L-methionine + 2 CO2 [RHEA:15425]

Sub-pathway: protoporphyrinogen-IX from coproporphyrinogen-III (O2 route)
Step 1 of 1: coproporphyrinogen oxidase (EC 1.3.3.3). Genes: hemF (Rifp1Sym_ad00330, G2D9M4)
  coproporphyrinogen III + O2 + 2 H(+) = protoporphyrinogen IX + 2 CO2 + 2 H2O [RHEA:18257]
